DNA replication in Hanseniaspora valbyensis NRRL Y-1626

Class: Genetic information processing. Proteins placed by automatic annotation (unreviewed entries).

Member: ribonucleoside-diphosphate reductase (EC 1.17.4.1). Genes: HANVADRAFT_26075 (A0A1B7TB78)
  a 2'-deoxyribonucleoside 5'-diphosphate + [thioredoxin]-disulfide + H2O = a ribonucleoside 5'-diphosphate + [thioredoxin]-dithiol [RHEA:23252]
